UMP biosynthesis via salvage pathway in Chitinivorax tropicus

Class: Pyrimidine metabolism. Proteins placed by automatic annotation (unreviewed entries).

Sub-pathway: UMP from uracil
Step 1 of 1: uracil phosphoribosyltransferase (EC 2.4.2.9). Genes: HNQ59_000410 (A0A840MEP0)
  UMP + diphosphate = 5-phospho-alpha-D-ribose 1-diphosphate + uracil [RHEA:13017]
